Mucin type O-glycan biosynthesis - Gracilinanus agilis (agile gracile opossum)
KEGG pathway gas00512
Organism: Gracilinanus agilis (agile gracile opossum) (Eukaryotes > Animals > Mammals > Didelphimorphia)
Projected from a reference pathway through KEGG orthologs, so not all of it need apply to this organism.
Class: Metabolism > Glycan biosynthesis and metabolism

O-glycans are a class of glycans that modify serine or threonine residues of proteins. Biosynthesis of O-glycans starts from the transfer of N-acetylgalactosamine (GalNAc) to serine or threonine. The first GalNAc may be extended with sugars including galactose, N-acetylglucosamine, fucose, or sialic acid, but not mannose, glucose, or xylose. Depending on the sugars added, there are four common O-glycan core structures, cores 1 through 4, and an additional four, cores 5 though 8. Mucins are highly O-glycosylated glycoproteins ubiquitous in mucous secretions on cell surfaces and in body fluids. Mucin O-glycans can be branched, and many sugars or groups of sugars are antigenic. Important modifications of mucin O-glycans include O-acetylation of sialic acid and O-sulfation of galactose and N-acetylglucosamine.

O-glycan biosynthesis, mucin type core (module M00056, partly present):
1. [Protein]-L-serine + UDP-N-acetyl-D-galactosamine => Tn antigen. UDP-N-acetyl-D-galactosamine + [Protein]-L-serine <=> UDP + Tn antigen (R05907, EC 2.4.1.41). Catalysed by polypeptide N-acetylgalactosaminyltransferase: GALNT12 (123231025), GALNT14 (123233507), GALNT16 (123235784), GALNT10 (123237516), GALNT1 (123237858), GALNT3 (123239273), GALNT13 (123239303), GALNT5 (123241470), GALNT2 (123245605), GALNT15 (123248946), 123248987, GALNT4 (123249104), GALNT8 (123250514), GALNTL6 (123250928), GALNT7 (123252302), GALNT18 (123252535).
2. Tn antigen => Thomsen-Friedenreich antigen. UDP-D-galactose + Tn antigen <=> UDP + Thomsen-Friedenreich antigen (R05908, EC 2.4.1.122). Catalysed by glycoprotein-N-acetylgalactosamine 3-beta-galactosyltransferase: C1GALT1 (123249369); C1GALT1-specific chaperone 1: C1GALT1C1 (123253575).
3. Thomsen-Friedenreich antigen => (Gal)1 (GalNAc)1 (GlcNAc)1 (Ser/Thr)1. UDP-N-acetyl-D-glucosamine + Thomsen-Friedenreich antigen <=> UDP + G00025 (R05912, EC 2.4.1.102). Catalysed by beta-1,3-galactosyl-O-glycosyl-glycoprotein beta-1,6-N-acetylglucosaminyltransferase: GCNT1 (123231027); N-acetylglucosaminyltransferase 3, mucin type: GCNT3 (123236164); beta-1,6-N-acetylglucosaminyltransferase 4: GCNT4 (123236686).
4. From the product of step 1: Tn antigen => (GalNAc)1 (GlcNAc)1 (Ser/Thr)1. Reaction R05909. No gene is listed for this step.
5. (GalNAc)1 (GlcNAc)1 (Ser/Thr)1 => (GalNAc)1 (GlcNAc)2 (Ser/Thr)1. UDP-N-acetyl-D-glucosamine + G00028 <=> UDP + G00029 (R05915, EC 2.4.1.148). Catalysed by N-acetylglucosaminyltransferase 3, mucin type: GCNT3.
6. From the product of step 1: Tn antigen => (GalNAc)1 (GlcNAc)1 (Ser/Thr)1. UDP-N-acetyl-D-glucosamine + Tn antigen <=> UDP + G00031 (R05910, EC 2.4.1.102). Catalysed by beta-1,3-galactosyl-O-glycosyl-glycoprotein beta-1,6-N-acetylglucosaminyltransferase: GCNT1.

Further reactions:
* Thomsen-Friedenreich antigen => Sialyl T antigen. CMP-N-acetylneuraminate + Thomsen-Friedenreich antigen <=> CMP + Sialyl T antigen (R05913, EC 2.4.3.4). Catalysed by beta-galactoside alpha-2,3-sialyltransferase (sialyltransferase 4A): ST3GAL1 (123255647); beta-galactoside alpha-2,3-sialyltransferase (sialyltransferase 4B): ST3GAL2 (123236720).
* Sialyl T antigen => (Gal)1 (GalNAc)1 (Neu5Ac)2 (Ser/Thr)1. CMP-N-acetylneuraminate + Sialyl T antigen <=> CMP + G00027 (R05914, EC 2.4.3.3, 2.4.3.7). Catalysed by N-acetylgalactosaminide alpha-2,6-sialyltransferase (sialyltransferase 7C): ST6GALNAC3 (123244819); N-acetylgalactosaminide alpha-2,6-sialyltransferase (sialyltransferase 7D): ST6GALNAC4 (123235247); alpha-N-acetylgalactosaminide alpha-2,6-sialyltransferase (sialyltransferase 7B): ST6GALNAC2 (123245008).
* Thomsen-Friedenreich antigen => (Gal)1 (GalNAc)1 (Neu5Ac)1 (Ser/Thr)1. CMP-N-acetylneuraminate + Thomsen-Friedenreich antigen <=> CMP + G10794 (R12704, EC 2.4.3.3). Catalysed by alpha-N-acetylgalactosaminide alpha-2,6-sialyltransferase (sialyltransferase 7B): ST6GALNAC2.
* Thomsen-Friedenreich antigen => (Gal)1 (GalNAc)1 (GlcNAc)1 (Ser/Thr)1. UDP-N-acetyl-D-glucosamine + Thomsen-Friedenreich antigen <=> UDP + G13153 (R12705). Catalysed by beta-1,3-N-acetylglucosaminyltransferase 3: B3GNT3 (123232263).
* (GalNAc)1 (GlcNAc)1 (Ser/Thr)1 => (Gal)1 (GalNAc)1 (GlcNAc)1 (Ser/Thr)1. UDP-D-galactose + G00031 <=> UDP + G00032 (R07628, EC 2.4.1.-). Catalysed by beta-1,4-galactosyltransferase 5: B4GALT5 (123237131).
